A KEGG organism pathway
Organism: Brachypodium distachyon (stiff brome) (Eukaryotes > Plants > Monocots > Grass family)
Genes are placed on KEGG's reference pathway by orthology. The organism may not use every step.

[Reaction sequence 1]
1) Uracil <=> 5,6-Dihydrouracil. 5,6-Dihydrouracil + NADP+ <=> Uracil + NADPH + H+ (R00978, EC 1.3.1.2). Catalysed by dihydropyrimidine dehydrogenase (NADP+): 100844077.
2) 5,6-Dihydrouracil <=> 3-Ureidopropionate. 5,6-Dihydrouracil + H2O <=> 3-Ureidopropionate (R02269, EC 3.5.2.2). Catalysed by dihydropyrimidinase: 100846794.
3) 3-Ureidopropionate <=> beta-Alanine. 3-Ureidopropionate + H2O <=> beta-Alanine + CO2 + Ammonia (R00905, EC 3.5.1.6). Catalysed by beta-ureidopropionase: 100822932.
4) New starting compound: Thymine => (R)-5,6-Dihydrothymine. (R)-5,6-Dihydrothymine + NADP+ <=> Thymine + NADPH + H+ (R01415, EC 1.3.1.2). Catalysed by dihydropyrimidine dehydrogenase (NADP+): 100844077.
5) (R)-5,6-Dihydrothymine => (R)-3-Ureidoisobutyrate. (R)-5,6-Dihydrothymine + H2O <=> (R)-3-Ureidoisobutyrate (R03055, EC 3.5.2.2). Catalysed by dihydropyrimidinase: 100846794.
6) (R)-3-Ureidoisobutyrate => (R)-3-Amino-2-methylpropanoate. (R)-3-Ureidoisobutyrate + H2O <=> (R)-3-Amino-2-methylpropanoate + CO2 + Ammonia (R04666, EC 3.5.1.6). Catalysed by beta-ureidopropionase: 100822932.

[Reaction sequence 2]
1) Propanoyl-CoA <=> Propenoyl-CoA. Propanoyl-CoA + Oxygen <=> Propenoyl-CoA + Hydrogen peroxide (R12356, EC 1.3.3.6). Catalysed by acyl-CoA oxidase: 100824216, 100828594, 100832855, 100840647, 100841774.
2) Propenoyl-CoA <=> 3-Hydroxypropionyl-CoA. 3-Hydroxypropionyl-CoA <=> Propenoyl-CoA + H2O (R03045, EC 4.2.1.17). Catalysed by enoyl-CoA hydratase: 100829229.
3) 3-Hydroxypropionyl-CoA <=> 3-Hydroxypropanoate. 3-Hydroxypropanoate + CoA <=> 3-Hydroxypropionyl-CoA + H2O (R03158, EC 3.1.2.4). Catalysed by 3-hydroxyisobutyryl-CoA hydrolase: 100823548, 100825286, 100839535, 100845202.
4) 3-Hydroxypropanoate <=> 3-Oxopropanoate. 3-Hydroxypropanoate + NAD+ <=> 3-Oxopropanoate + NADH + H+ (R01608, EC 1.1.1.59). Catalysed by 3-hydroxyisobutyrate/3-hydroxypropionate dehydrogenase: 100838762.
5) 3-Oxopropanoate => Acetyl-CoA. 3-Oxopropanoate + CoA + NAD+ <=> Acetyl-CoA + CO2 + NADH + H+ (R00705, EC 1.2.1.18, 1.2.1.27). Catalysed by malonate-semialdehyde dehydrogenase (acetylating) / methylmalonate-semialdehyde dehydrogenase: 100822363. Alternatively: 3-Oxopropanoate + CoA + NADP+ <=> Acetyl-CoA + CO2 + NADPH + H+ (R00706, EC 1.2.1.18). Catalysed by malonate-semialdehyde dehydrogenase (acetylating) / methylmalonate-semialdehyde dehydrogenase: 100822363.

[Further reactions]
- beta-Alanine => Pantothenate. ATP + (R)-Pantoate + beta-Alanine <=> AMP + Diphosphate + Pantothenate (R02473, EC 6.3.2.1). Catalysed by pantoate--beta-alanine ligase: 100823025.
- L-Aspartate => beta-Alanine. L-Aspartate <=> beta-Alanine + CO2 (R00489, EC 4.1.1.15). Catalysed by glutamate decarboxylase: 100827187, 100831298, 100831497, 100832185, 100832399.
- Malonyl-CoA => Acetyl-CoA. Malonyl-CoA <=> Acetyl-CoA + CO2 (R00233, EC 4.1.1.9). Catalysed by malonyl-CoA decarboxylase: 100840346.
- Spermine => Spermidine + 3-Aminopropanal. Spermine + Oxygen + H2O <=> Spermidine + 3-Aminopropanal + Hydrogen peroxide (R09076, EC 1.5.3.16, 1.5.3.17). Catalysed by spermine oxidase: 100823564; polyamine oxidase: 100838312; polyamine oxidase: 100824039, 100840588, 100841193.
- 3-Aminopropanal => beta-Alanine. 3-Aminopropanal + NAD+ + H2O <=> beta-Alanine + NADH + H+ (R00904, EC 1.2.1.3). Catalysed by aldehyde dehydrogenase (NAD+): 100824147, 100827821, 100833155, 100835945, 100836459, 100845463, 104584764; aldehyde dehydrogenase family 7 member A1: 100831288.
- Spermidine => 1,3-Diaminopropane + 4-Aminobutyraldehyde. Spermidine + Oxygen + H2O <=> 1,3-Diaminopropane + 4-Aminobutyraldehyde + Hydrogen peroxide (R01914, EC 1.5.3.14). Catalysed by polyamine oxidase: 100838312.
- 4-Aminobutyraldehyde => 4-Aminobutanoate. 4-Aminobutyraldehyde + NAD+ + H2O <=> 4-Aminobutanoate + NADH + H+ (R02549, EC 1.2.1.3). Catalysed by aldehyde dehydrogenase (NAD+): 100824147, 100827821, 100833155, 100835945, 100836459, 100845463, 104584764; aldehyde dehydrogenase family 7 member A1: 100831288.
- 1,3-Diaminopropane => 3-Aminopropanal. 1,3-Diaminopropane + Oxygen + H2O <=> 3-Aminopropanal + Ammonia + Hydrogen peroxide (R03139, EC 1.4.3.21). Catalysed by primary-amine oxidase: 100824747, 100837848, 100845872.
- Spermidine => 3-Aminopropanal. Spermidine + Oxygen + H2O <=> Putrescine + 3-Aminopropanal + Hydrogen peroxide (R09077, EC 1.5.3.17). Catalysed by polyamine oxidase: 100824039, 100840588, 100841193.

The pathway described above: beta-Alanine metabolism - Brachypodium distachyon (stiff brome)
KEGG pathway bdi00410
Class: Metabolism > Metabolism of other amino acids

[Modules complete in this genome]
- Pyrimidine degradation, uracil => beta-alanine, thymine => 3-aminoisobutanoate (M00046)
